Fatty acid synthesis in Desulfosarcina cetonica JCM 12296
Subsystem of EMBL GEMs Desulfosarcina cetonica JCM 12296, a genome-scale metabolic model of Desulfosarcina cetonica JCM 12296. It holds 3 reactions and 2 genes.
The model file names no subsystems; reactions are grouped by the subsystem or pathway that their identifiers have in BiGG, VMH, KEGG or MetaCyc, so a group may be only a fragment of its pathway.

1. Fatty acid biosynthesis (n-C20:0)
   3 H+ + Malonyl-[acyl-carrier protein] + 2 NADPH + Octadecanoyl-ACP (n-C18:0ACP) => Acyl carrier protein + CO2 + H2O + 2 NADP+ + Eicosanoyl-ACP (n-C20:0)  (cytosol)

2. B-ketoacyl synthetase (n-C18:1)
   Acetyl-CoA + 22 H+ + 8 Malonyl-CoA + 15 NADPH => 8 CO2 + 9 CoA + 7 H2O + 15 NADP+ + Octadecenoate (n-C18:1)  (cytosol)
   Genes: WP_054688641.1 and WP_054691188.1

3. B-ketoacyl synthetase (n-C16:1)
   Acetyl-CoA + 19 H+ + 7 Malonyl-CoA + 13 NADPH => 7 CO2 + 8 CoA + 6 H2O + Hexadecenoate (n-C16:1) + 13 NADP+  (cytosol)
   Genes: WP_054688641.1 and WP_054691188.1